Protein translocation > mitochondrion > inner mitochondrion membrane TIM translocation system > component Tim21
Solanum tuberosum, MapMan bin assignment (PLAZA 5.0)

Identifier: 23.2.3.6
Parent bin: Protein translocation > mitochondrion > inner mitochondrion membrane TIM translocation system

Genes assigned to this bin (1):
- PGSC0003DMG401012327
